# Porphyrin metabolism - Falco cherrug (Saker falcon)
KEGG pathway fch00860
Organism: Falco cherrug (Saker falcon) (Eukaryotes > Animals > Birds > Falconiformes)
The steps and any description are KEGG's general ones. This genome's genes are matched to them by orthology.
Class: Metabolism > Metabolism of cofactors and vitamins

[Heme biosynthesis, animals and fungi, glycine => heme (module M00868, complete in this genome)]
1. Glycine => 5-Aminolevulinate. Succinyl-CoA + Glycine <=> 5-Aminolevulinate + CoA + CO2 (R00830, EC 2.3.1.37). Catalysed by 5-aminolevulinate synthase: ALAS1 (102058246).
2. 5-Aminolevulinate => Porphobilinogen. 2 5-Aminolevulinate <=> Porphobilinogen + 2 H2O (R00036, EC 4.2.1.24). Catalysed by porphobilinogen synthase: ALAD (102046496).
3. Porphobilinogen => Hydroxymethylbilane. 4 Porphobilinogen + H2O <=> Hydroxymethylbilane + 4 Ammonia (R00084, EC 2.5.1.61). Catalysed by hydroxymethylbilane synthase: HMBS (102046081).
4. Hydroxymethylbilane => Uroporphyrinogen III. Hydroxymethylbilane <=> Uroporphyrinogen III + H2O (R03165, EC 4.2.1.75). Catalysed by uroporphyrinogen-III synthase: UROS (102048947).
5. Uroporphyrinogen III => Coproporphyrinogen III. Uroporphyrinogen III <=> Coproporphyrinogen III + 4 CO2 (R03197, EC 4.1.1.37). Catalysed by uroporphyrinogen decarboxylase: UROD (102057514).
6. Coproporphyrinogen III => Protoporphyrinogen IX. Coproporphyrinogen III + Oxygen <=> Protoporphyrinogen IX + 2 CO2 + 2 H2O (R03220, EC 1.3.3.3). Catalysed by coproporphyrinogen III oxidase: CPOX (102060011).
7. Protoporphyrinogen IX => Protoporphyrin. Protoporphyrinogen IX + 3 Oxygen <=> Protoporphyrin + 3 Hydrogen peroxide (R03222, EC 1.3.3.4). Catalysed by protoporphyrinogen/coproporphyrinogen III oxidase: PPOX (102057587).
8. Protoporphyrin => Heme. Protoporphyrin + Fe2+ <=> Heme + 2 H+ (R00310, EC 4.98.1.1). Catalysed by protoporphyrin/coproporphyrin ferrochelatase: FECH (102046259).

[Heme biosynthesis, bacteria, glutamyl-tRNA => coproporphyrin III => heme (module M00926, partly present)]
1. L-Glutamyl-tRNA(Glu) => (S)-4-Amino-5-oxopentanoate. Reaction R04109. No gene is listed for this step.
2. (S)-4-Amino-5-oxopentanoate => 5-Aminolevulinate. Reaction R02272. No gene is listed for this step.
3. 5-Aminolevulinate => Porphobilinogen. Reaction R00036 (ALAD), as in step 2 of module M00868.
4. Porphobilinogen => Hydroxymethylbilane. Reaction R00084 (HMBS), as in step 3 of module M00868.
5. Hydroxymethylbilane => Uroporphyrinogen III. Reaction R03165 (UROS), as in step 4 of module M00868.
6. Uroporphyrinogen III => Coproporphyrinogen III. Reaction R03197 (UROD), as in step 5 of module M00868.
7. Coproporphyrinogen III => Coproporphyrin III. Coproporphyrinogen III + 3 Oxygen <=> Coproporphyrin III + 3 Hydrogen peroxide (R04178, EC 1.3.3.15). Catalysed by protoporphyrinogen/coproporphyrinogen III oxidase: PPOX.
8. Coproporphyrin III => Fe-coproporphyrin III. Fe-coproporphyrin III + 2 H+ <=> Coproporphyrin III + Fe2+ (R11329, EC 4.99.1.9). Catalysed by protoporphyrin/coproporphyrin ferrochelatase: FECH.
9. Fe-coproporphyrin III => Heme. Reaction R11522. No gene is listed for this step.

[Further reactions]
* L-Glutamate => L-Glutamyl-tRNA(Glu). tRNA(Glu) + L-Glutamate + ATP <=> L-Glutamyl-tRNA(Glu) + Diphosphate + AMP (R05578, EC 6.1.1.17). Catalysed by glutamyl-tRNA synthetase: EARS2 (102046159); bifunctional glutamyl/prolyl-tRNA synthetase: EPRS1 (102049275).
* Cob(II)yrinate a,c diamide => Adenosyl cobyrinate a,c diamide. 2 ATP + 2 Cob(II)yrinate a,c diamide + [Reduced NADPH---hemoprotein reductase] <=> 2 Triphosphate + 2 Adenosyl cobyrinate a,c diamide + [Oxidized NADPH---hemoprotein reductase] (R12184, EC 2.5.1.17). Catalysed by cob(I)alamin adenosyltransferase: MMAB (102057371).
* Cob(I)yrinate a,c diamide => Adenosyl cobyrinate a,c diamide. Cob(I)yrinate a,c diamide + ATP <=> Adenosyl cobyrinate a,c diamide + Triphosphate (R05220, EC 2.5.1.17). Catalysed by cob(I)alamin adenosyltransferase: MMAB.
* Uroporphyrinogen I => Coproporphyrinogen I. Uroporphyrinogen I <=> Coproporphyrinogen I + 4 CO2 (R04972, EC 4.1.1.37). Catalysed by uroporphyrinogen decarboxylase: UROD.
* Heme <=> Biliverdin + Fe2+. Heme + 3 [Reduced NADPH---hemoprotein reductase] + 3 Oxygen <=> Biliverdin + CO + Fe2+ + 3 [Oxidized NADPH---hemoprotein reductase] + 3 H2O (R00311, EC 1.14.14.18). Catalysed by heme oxygenase 1: HMOX1 (102055466); heme oxygenase 2: HMOX2 (102047339).
* Fe2+ => Fe3+. Oxygen + 4 Fe2+ + 4 H+ <=> 4 Fe3+ + 2 H2O (R00078, EC 1.16.3.1). Catalysed by ferritin heavy chain: FTH1 (102058424); ceruloplasmin: CP (102047672); hephaestin: HEPH (102046438), HEPHL1 (102060180); frataxin: FXN (102059419).
* Biliverdin => Bilirubin. Bilirubin + NAD+ <=> Biliverdin + NADH + H+ (R02391, EC 1.3.1.24). Catalysed by biliverdin reductase: BLVRA (102055391).
* Bilirubin => Bilirubin beta-diglucuronide. 2 UDP-glucuronate + Bilirubin <=> 2 UDP + Bilirubin beta-diglucuronide (R02389, EC 2.4.1.17). Catalysed by glucuronosyltransferase: 102058629, 102049059.
* Bilirubin beta-diglucuronide => D-Urobilinogen. Bilirubin beta-diglucuronide + 2 H2O + 3 Reduced acceptor <=> D-Urobilinogen + 2 D-Glucuronate + 3 Acceptor (R04979, EC 3.2.1.31). Catalysed by beta-glucuronidase: GUSB (102054336).
* Biliverdin => Bilirubin. Bilirubin + NADP+ <=> Biliverdin + NADPH + H+ (R02393, EC 1.3.1.24). Catalysed by biliverdin reductase: BLVRA.
* Heme => Cytochrome c. Cytochrome c <=> Apocytochrome c + Heme (R02480, EC 4.4.1.17). Catalysed by cytochrome c heme-lyase: 102059144.
* Heme => Heme O. Heme + H2O + trans,trans-Farnesyl diphosphate <=> Heme O + Diphosphate (R07411, EC 2.5.1.141). Catalysed by heme o synthase: 102050069.
* Heme O => Heme A. Heme O + H2O + 2 Acceptor <=> Heme A + 2 Reduced acceptor (R07412, EC 1.17.99.9). Catalysed by heme a synthase: COX15 (102053156).
* Cob(I)alamin => Cobamide coenzyme. ATP + Cob(I)alamin <=> Triphosphate + Cobamide coenzyme (R01492, EC 2.5.1.17). Catalysed by cob(I)alamin adenosyltransferase: MMAB.
* Cobinamide => Adenosyl cobinamide. ATP + Cobinamide <=> Triphosphate + Adenosyl cobinamide (R07268, EC 2.5.1.17). Catalysed by cob(I)alamin adenosyltransferase: MMAB.

[Modules complete in this genome]
* Heme biosynthesis, animals and fungi, glycine => heme (M00868)
